A KEGG organism pathway
Organism: Procambarus clarkii (red swamp crayfish) (Eukaryotes > Animals > other Arthropods > Crustaceans)
Projected from a reference pathway through KEGG orthologs, so not all of it need apply to this organism.

Interactions and regulation (reference wiring, genes placed by orthology):
* Key: -> activation, -| inhibition, => induced expression, =| repressed expression, --- binding, -+- dissociation, ..> indirect effect, -/- lost interaction, ... state change.
* the complex of 138352365 [ABI2] + HSPC300 + Hem + Cyfip -> Arpc4 group (Arpc4, Arpc1, Arp3, Arp2, Arpc2, 123767601 [ARPC3])
* Arpc4 group -> 123745344 [ACTB_G1] group (123745344 [ACTB_G1], 123766820 [ACTB_G1], 123766826 [ACTB_G1], 123766829 [ACTB_G1], 123766830 [ACTB_G1], 123766834 [ACTB_G1], 123766835 [ACTB_G1], 123766838 [ACTB_G1], 123766839 [ACTB_G1])
* Wnt2 group (Wnt2, 123773842 [WNT16], 123750424 [WNT4], 123747509 [WNT1], 123763912 [WNT2], 123747510 [WNT6], 123760882 [WNT10], 123746322 [WNT11]) -> the complex of arr + fz group (fz, 123758302 [FZD9_10], 123755545 [FZD2], 123761599 [FZD5_8], 123768457 [FZD4])
* the complex of arr + fz group -> dsh
* dsh -| the complex of 123770066 [GSK3B] + 123755965 [AXIN2] + 123762695 [APC]
* p120ctn -> 123755308 [VAV]
* p120ctn -| Rho1/123761674 [RHOA]
* 123755308 [VAV] -> Cdc42/123763976 [CDC42]; 123755829 [RAC1] group (123755829 [RAC1], 123758389 [RAC1], 123761289 [RAC1], 123772693 [RAC1])
* Rho1/123761674 [RHOA] -> 123763086 [ROCK1]
* 123763086 [ROCK1] -> 123766496 [IKBKA] (indirect effect)
* 123766496 [IKBKA] -> 123771684 [NFKBIA] (phosphorylation)
* 123771684 [NFKBIA] -+- 123773739 [NFKB1]
* arm -> arm (indirect effect)
* arm -+- 123758458 [CTNNA]/alpha-Cat
* arm -> the complex of 123747457 [TCF7L2] + nej/123768704 [EP300]
* 123758458 [CTNNA]/alpha-Cat -| 123766496 [IKBKA]
* 123770066 [GSK3B] -| arm (phosphorylation)
* 123755965 [AXIN2] -> the complex of 123770066 [GSK3B] + 123762695 [APC] + 123745071 [CSNK1A]
* p120ctn -> RhoGAPp190
* RhoGAPp190 -| Rho1/123761674 [RHOA]
* arm --- 123758458 [CTNNA]/alpha-Cat
* 123758458 [CTNNA]/alpha-Cat --- 123770354 [AJUBA]/138349526 [AJUBA]; 123745344 [ACTB_G1] group; pyd group (pyd, Vinc, 123745666 [AF6], 123749334 [ACTN1_4])
* 123758458 [CTNNA]/alpha-Cat -> the complex of 123770680 [WWC1] + Mer
* 123770354 [AJUBA]/138349526 [AJUBA] -> the complex of sd + yki (indirect effect)
* 123770354 [AJUBA]/138349526 [AJUBA] -| 123768423 [LATS1_2]
* 123768423 [LATS1_2] -| the complex of sd + yki (phosphorylation)
* pyd group --- 123745344 [ACTB_G1] group
* 123770680 [WWC1] -> 123768423 [LATS1_2]
* Mer -> the complex of 123754010 [SAV1] + hpo
* the complex of 123754010 [SAV1] + hpo -> 123768423 [LATS1_2] (phosphorylation)
* Tao -> lic (phosphorylation)
* lic -> 123771879 [P38] (phosphorylation)
* 123771879 [P38] -> Tao
* Egfr -> Ras64B/Ras85D/123761775 [MRAS] (indirect effect)
* Dsor1/123764886 [MAP2K1] -> rl (phosphorylation)
* the complex of 138352365 [ABI2] + HSPC300 + Hem + Cyfip -> Arpc4 group
* 123745344 [ACTB_G1] group -> 123746566 [GABRA] group (123746566 [GABRA], 123771142 [GABRA], 123772747 [GABRA], 123746565 [GABRB], 123748125 [GABRB], 123758956 [GABRB], 123764790 [GABRB], 123768987 [GABRB], 123761356 [GABRD]) (indirect effect)
* Sur-8 -> Ras64B/Ras85D/123761775 [MRAS]
* Cad99C --- the complex of Tmhs/123747302 [LHFPL] + 123769638 [TMIE] + 123775291 [TMC] + Cib2
* Sans/123762560 [USH1C] --- Myo61F group (Myo61F, Myo95E, ck, 123756799 [MYO1], 123775269 [MYO1])
* Wnt2 group -> the complex of arr + fz group
* the complex of arr + fz group -> arm (indirect effect)
* arm -> the complex of 123747457 [TCF7L2] + nej/123768704 [EP300]
* 123768372 [DCHS1_2] --- ft
* ft --- 123765695 [MPP5]; 123763872 [RERE]
* stan --- the complex of stan + Vang
* 123746322 [WNT11] -> the complex of stan + fz group
* the complex of stan + fz group -> the complex of dsh + 123762691 [ANKRD6]
* the complex of dsh + 123762691 [ANKRD6] -> DAAM
* the complex of dsh + 123762691 [ANKRD6] -> 123755829 [RAC1] group (indirect effect)
* DAAM -+- Rho1/123761674 [RHOA]
* Rho1/123761674 [RHOA] -> bsk (indirect effect)
* 123755829 [RAC1] group -> bsk (indirect effect)

Genes:
* 123763912: wingless-type MMTV integration site family, member 2 [K00182]
* 123750424: wingless-type MMTV integration site family, member 4 [K00408]
* 123747510: wingless-type MMTV integration site family, member 6 [K00445]
* Wnt2 (123753989): wingless-type MMTV integration site family, member 7 [K00572]
* 123760882: wingless-type MMTV integration site family, member 10 [K01357]
* 123746322: wingless-type MMTV integration site family, member 11 [K01384]
* 123773842: wingless-type MMTV integration site family, member 16 [K01558]
* 123762695: adenomatous polyposis coli protein-like isoform X1 [K02085]
* arm (123766528): catenin beta 1 [K02105]
* 123755545: frizzled-8 [K02235]
* dsh (123774786): segment polarity protein dishevelled [K02353]
* 123768457: frizzled-4 [K02354]
* 123761599: frizzled-5 [K02375]
* fz (123761751): frizzled-2-like [K02432]
* 123773739: nuclear factor NF-kappa-B p105 subunit [K02580]
* 123758302: frizzled-10 [K02842]
* arr (123771616): low-density lipoprotein receptor-related protein 6 [K03068]
* 123770066: glycogen synthase kinase-3 beta-like isoform X1 [K03083; EC 2.7.11.26]
* 123747509: protein wingless [K03209]
* Egfr (123756738): epidermal growth factor receptor-like isoform X1 [K04361; EC 2.7.10.1]
* 123769196: tyrosine kinase receptor Cad96Ca [K04362; EC 2.7.10.1]
* 123762807: vascular endothelial growth factor receptor 1-like [K04363; EC 2.7.10.1]
* 123764886: uncharacterized protein LOC123764886 [K04368; EC 2.7.12.2]
* Dsor1 (123772113): dual specificity mitogen-activated protein kinase kinase 1-like isoform X1 [K04368; EC 2.7.12.2]
* rl (123763922): mitogen-activated protein kinase 1-like [K04371; EC 2.7.11.24]
* 123755965: axin 2 [K04385]
* 123755829: ras-related protein Rac1 [K04392]
* 123758389: ras-like GTP-binding protein RhoL isoform X3 [K04392]
* 123761289: ras-related protein Rac2 isoform X2 [K04392]
* 123772693: ras-related C3 botulinum toxin substrate 1 [K04392]
* Cdc42 (123759352): cdc42 homolog [K04393]
* 123763976: cdc42 homolog [K04393]
* hpo (123769863): serine/threonine-protein kinase 3-like isoform X1 [K04412]
* Tao (123757573): serine/threonine-protein kinase Tao-like isoform X1 [K04429; EC 2.7.11.1]
* lic (123756868): dual specificity mitogen-activated protein kinase kinase 6-like [K04432; EC 2.7.12.2]
* bsk (123764277): LOW QUALITY PROTEIN: stress-activated protein kinase JNK-like [K04440; EC 2.7.11.24]
* 123771879: mitogen-activated protein kinase 14-like isoform X1 [K04441; EC 2.7.11.24]
* 123766496: inhibitor of nuclear factor kappa-B kinase subunit alpha-like [K04467; EC 2.7.11.10]
* 123747457: transcription factor 7-like 2 [K04491]
* 123768704: E1A/CREB-binding protein [K04498; EC 2.3.1.48]
* nej (123772140): E1A/CREB-binding protein [K04498; EC 2.3.1.48]
* Psn (123760004): presenilin-1 [K04505; EC 3.4.23.-]
* Vang (123770313): vang-like [K04510]
* DAAM (123771077): dishevelled associated activator of morphogenesis [K04512]
* Rho1 (123760862): ras-like GTP-binding protein Rho1 isoform X2 [K04513]
* 123761674: ras-like GTP-binding protein Rho1 [K04513]
* 123763086: rho-associated protein kinase 2-like isoform X1 [K04514; EC 2.7.11.39]
* stan (123770832): protocadherin-like wing polarity protein stan isoform X1 [K04600]
* 123771684: NF-kappa-B inhibitor alpha isoform X1 [K04734]
* 123747754: insulin receptor-related protein-like [K05087; EC 2.7.10.1]
* 123759723: insulin-like growth factor 1 receptor isoform X1 [K05087; EC 2.7.10.1]
* 123773031: insulin-like peptide receptor [K05087; EC 2.7.10.1]
* 123745078: tyrosine-protein kinase Dnt-like isoform X1 [K05128; EC 2.7.10.1]
* 123768233: tyrosine-protein kinase Dnt-like [K05128; EC 2.7.10.1]
* 123771266: tyrosine-protein kinase Dnt-like [K05128; EC 2.7.10.1]
* 123746566: gamma-aminobutyric acid receptor subunit alpha-6-like isoform X1 [K05175]
* 123771142: gamma-aminobutyric acid receptor alpha-like isoform X1 [K05175]
* 123772747: gamma-aminobutyric acid receptor subunit alpha-2-like [K05175]
* 123746565: gamma-aminobutyric acid receptor subunit beta-like isoform X1 [K05181]
* 123748125: gamma-aminobutyric acid receptor subunit beta [K05181]
* 123758956: uncharacterized protein LOC123758956 [K05181]
* 123764790: uncharacterized protein LOC123764790 [K05181]
* 123768987: uncharacterized protein LOC123768987 isoform X1 [K05181]
* 123761356: uncharacterized protein LOC123761356 [K05184]
* 123763872: arginine-glutamic acid dipeptide repeats protein [K05628]
* 123758458: catenin alpha [K05691]
* alpha-Cat (123765230): catenin alpha [K05691]
* 123745344: actin, clone 403 [K05692]
* 123766820: actin-42A-like [K05692]
* 123766826: actin, muscle [K05692]
* 123766829: actin-3, muscle-specific-like [K05692]
* 123766830: actin-3, muscle-specific-like [K05692]
* 123766834: actin-3, muscle-specific [K05692]
* 123766835: actin-3, muscle-specific-like [K05692]
* 123766838: actin, muscle-like [K05692]
* 123766839: actin, muscle-like [K05692]
* 123749334: LOW QUALITY PROTEIN: alpha-actinin, sarcomeric [K05699]
* Vinc (123774814): vinculin [K05700]
* pyd (123773676): tight junction protein 1 [K05701]
* 123745666: afadin isoform X1 [K05702]
* Fak (123764946): uncharacterized protein LOC123764946 isoform X1 [K05725; EC 2.7.10.2]
* 123755308: guanine nucleotide exchange factor VAV [K05730]
* RhoGAPp190 (123745550): rho GTPase-activating protein 190 isoform X1 [K05732]
* ena (123754128): enabled [K05746]
* Cyfip (123767597): cytoplasmic FMR1 interacting protein [K05749]
* Hem (123757618): NCK-associated protein 1 [K05750]
* 138352365: abl interactor 2-like isoform X1 [K05751]
* HSPC300 (123758608): chromosome 3 open reading frame 10 [K05752]
* Arpc4 (123760388): actin-related protein 2/3 complex subunit 4 [K05755]
* 123767601: actin-related protein 2/3 complex subunit 3 [K05756]
* Arpc1 (123760133): actin-related protein 2/3 complex subunit 1A-B [K05757]
* Arpc2 (123758777): probable actin-related protein 2/3 complex subunit 2 [K05758]
* 123765695: uncharacterized protein LOC123765695 isoform X1 [K06091]
* pen-2 (123765795): presenilin enhancer 2 [K06170]
* Nct (123775368): nicastrin [K06171]
* 138363052: gamma-secretase subunit Aph-1-like [K06172]
* 123757239: serine/threonine-protein phosphatase PP1-beta catalytic subunit isoform X1 [K06269; EC 3.1.3.16]
* 123758285: serine/threonine-protein phosphatase alpha-2 isoform [K06269; EC 3.1.3.16]
* 123764348: serine/threonine-protein phosphatase PP1-like [K06269; EC 3.1.3.16]
* 138359473: serine/threonine-protein phosphatase PP1-beta-like [K06269; EC 3.1.3.16]
* 14-3-3epsilon (123771041): 14-3-3 protein epsilon [K06630]
* kuz (123766772): disintegrin and metalloproteinase domain-containing protein 10 isoform X1 [K06704; EC 3.4.24.81]
* Kul (123773138): LOW QUALITY PROTEIN: uncharacterized protein Kul [K06704; EC 3.4.24.81]
* Ras85D (123767547): ras-like protein 1 [K07827]
* Ras64B (123763650): Ras-related protein R-Ras2 [K07830]
* 123761775: Ras-related protein M-Ras [K07831]
* 123768423: serine/threonine-protein kinase Warts-like [K08791; EC 2.7.11.1]
* 123745071: casein kinase I [K08957; EC 2.7.11.1]
* sd (123764416): transcriptional enhancer factor [K09448]
* Myo61F (123746284): unconventional myosin IC-like isoform X1 [K10356]
* Myo95E (123748651): unconventional myosin-Ia [K10356]
* 123756799: unconventional myosin ID-like [K10356]
* 123775269: unconventional myosin-Ie-like isoform X1 [K10356]
* ck (123755792): myosin-VIIa isoform X2 [K10359]
* 14-3-3zeta (123764482): 14-3-3 protein beta/theta/zeta [K16197]
* Cad99C (123756911): protocadherin-15 [K16500]
* 123768372: protocadherin-16/23 [K16507]
* ft (123768324): protocadherin Fat 4 [K16669]
* 123770354: lipoma-preferred partner homolog isoform X1 [K16682]
* 138349526: uncharacterized protein isoform X1 [K16682]
* Mer (123762048): merlin [K16684]
* 123770680: protein KIBRA [K16685]
* 123754010: scaffold protein salvador [K16686]
* yki (123765510): transcriptional coactivator YAP1 [K16687]
* Arp2 (123768111): LOW QUALITY PROTEIN: actin-related protein 2-B [K17260]
* Arp3 (123773985): actin-related protein 3 isoform X1 [K18584]
* Sur-8 (123746366): leucine-rich repeat protein SHOC2 [K19613]
* 123762691: ankyrin repeat domain-containing protein 6 [K21435]
* 123762560: harmonin [K21877]
* Sans (123762298): Usher syndrome type-1G protein [K21878]
* 123775291: transmembrane channel-like protein 7 isoform X1 [K21988]
* p120ctn (123746850): catenin delta-2 [K23491]
* Cib2 (123761781): calcium and integrin-binding family member 3-like [K23837]
* 123747302: LHFPL tetraspan subfamily member protein [K23893]
* Tmhs (123758243): LHFPL tetraspan subfamily member protein [K23893]
* 123769638: transmembrane inner ear expressed protein [K23907]

This pathway is Cadherin signaling - Procambarus clarkii (red swamp crayfish).
KEGG pathway pcla04519
